Pathway: Purine metabolism - Pseudolactococcus carnosus
KEGG pathway lcar00230
Organism: Pseudolactococcus carnosus (Prokaryotes > Bacteria > Bacilli > Pseudolactococcus)
Projected from a reference pathway through KEGG orthologs, so not all of it need apply to this organism.
Class: Metabolism > Nucleotide metabolism

De novo purine biosynthesis, PRPP + glutamine => IMP (module M00048, complete in this genome)
1) 5-Phospho-alpha-D-ribose 1-diphosphate + L-Glutamine => 5-Phosphoribosylamine. 5-Phosphoribosylamine + Diphosphate + L-Glutamate <=> L-Glutamine + 5-Phospho-alpha-D-ribose 1-diphosphate + H2O (R01072, EC 2.4.2.14). Catalysed by amidophosphoribosyltransferase: BHS00_03490.
2) 5-Phosphoribosylamine => 5'-Phosphoribosylglycinamide. ATP + 5-Phosphoribosylamine + Glycine <=> ADP + Orthophosphate + 5'-Phosphoribosylglycinamide (R04144, EC 6.3.4.13). Catalysed by phosphoribosylamine---glycine ligase: BHS00_03680.
3) 5'-Phosphoribosylglycinamide => 5'-Phosphoribosyl-N-formylglycinamide. 10-Formyltetrahydrofolate + 5'-Phosphoribosylglycinamide <=> Tetrahydrofolate + 5'-Phosphoribosyl-N-formylglycinamide (R04325, EC 2.1.2.2). Catalysed by phosphoribosylglycinamide formyltransferase 1: BHS00_05760.
4) 5'-Phosphoribosyl-N-formylglycinamide => 2-(Formamido)-N1-(5'-phosphoribosyl)acetamidine. ATP + 5'-Phosphoribosyl-N-formylglycinamide + L-Glutamine + H2O <=> ADP + Orthophosphate + 2-(Formamido)-N1-(5'-phosphoribosyl)acetamidine + L-Glutamate (R04463, EC 6.3.5.3). Catalysed by phosphoribosylformylglycinamidine synthase: BHS00_05905.
5) 2-(Formamido)-N1-(5'-phosphoribosyl)acetamidine => Aminoimidazole ribotide. ATP + 2-(Formamido)-N1-(5'-phosphoribosyl)acetamidine <=> ADP + Orthophosphate + Aminoimidazole ribotide (R04208, EC 6.3.3.1). Catalysed by phosphoribosylformylglycinamidine cyclo-ligase: BHS00_05765.
6) Aminoimidazole ribotide => 5-Carboxyamino-1-(5-phospho-D-ribosyl)imidazole. ATP + Aminoimidazole ribotide + HCO3- <=> ADP + Orthophosphate + 5-Carboxyamino-1-(5-phospho-D-ribosyl)imidazole (R07404, EC 6.3.4.18). Catalysed by 5-(carboxyamino)imidazole ribonucleotide synthase: BHS00_03690.
7) 5-Carboxyamino-1-(5-phospho-D-ribosyl)imidazole <=> 1-(5-Phospho-D-ribosyl)-5-amino-4-imidazolecarboxylate (R07405, EC 5.4.99.18). Catalysed by 5-(carboxyamino)imidazole ribonucleotide mutase: BHS00_03685.
8) 1-(5-Phospho-D-ribosyl)-5-amino-4-imidazolecarboxylate <=> 1-(5'-Phosphoribosyl)-5-amino-4-(N-succinocarboxamide)-imidazole. ATP + 1-(5-Phospho-D-ribosyl)-5-amino-4-imidazolecarboxylate + L-Aspartate <=> ADP + Orthophosphate + 1-(5'-Phosphoribosyl)-5-amino-4-(N-succinocarboxamide)-imidazole (R04591, EC 6.3.2.6). Catalysed by phosphoribosylaminoimidazole-succinocarboxamide synthase: BHS00_05910.
9) 1-(5'-Phosphoribosyl)-5-amino-4-(N-succinocarboxamide)-imidazole <=> 1-(5'-Phosphoribosyl)-5-amino-4-imidazolecarboxamide. 1-(5'-Phosphoribosyl)-5-amino-4-(N-succinocarboxamide)-imidazole <=> Fumarate + 1-(5'-Phosphoribosyl)-5-amino-4-imidazolecarboxamide (R04559, EC 4.3.2.2). Catalysed by adenylosuccinate lyase: BHS00_03695.
10) 1-(5'-Phosphoribosyl)-5-amino-4-imidazolecarboxamide => 1-(5'-Phosphoribosyl)-5-formamido-4-imidazolecarboxamide. 10-Formyltetrahydrofolate + 1-(5'-Phosphoribosyl)-5-amino-4-imidazolecarboxamide <=> Tetrahydrofolate + 1-(5'-Phosphoribosyl)-5-formamido-4-imidazolecarboxamide (R04560, EC 2.1.2.3). Catalysed by phosphoribosylaminoimidazolecarboxamide formyltransferase / IMP cyclohydrolase: BHS00_04710.
11) 1-(5'-Phosphoribosyl)-5-formamido-4-imidazolecarboxamide <=> IMP. IMP + H2O <=> 1-(5'-Phosphoribosyl)-5-formamido-4-imidazolecarboxamide (R01127, EC 3.5.4.10). Catalysed by phosphoribosylaminoimidazolecarboxamide formyltransferase / IMP cyclohydrolase: BHS00_04710.

Guanine ribonucleotide biosynthesis, IMP => GDP,GTP (module M00050, complete in this genome)
1) IMP => Xanthosine 5'-phosphate. IMP + NAD+ + H2O <=> Xanthosine 5'-phosphate + NADH + H+ (R01130, EC 1.1.1.205). Catalysed by IMP dehydrogenase: BHS00_00445.
2) Xanthosine 5'-phosphate => GMP. ATP + Xanthosine 5'-phosphate + Ammonia <=> AMP + Diphosphate + GMP (R01230, EC 6.3.5.2). Catalysed by GMP synthase (glutamine-hydrolysing): BHS00_04540. Alternatively: ATP + Xanthosine 5'-phosphate + L-Glutamine + H2O <=> AMP + Diphosphate + GMP + L-Glutamate (R01231, EC 6.3.5.2). Catalysed by GMP synthase (glutamine-hydrolysing): BHS00_04540.
3) GMP <=> GDP. ATP + GMP <=> ADP + GDP (R00332, EC 2.7.4.8). Catalysed by guanylate kinase: BHS00_02250.
4) GDP <=> GTP. ATP + GDP <=> ADP + GTP (R00330, EC 2.7.4.6). Catalysed by nucleoside-diphosphate kinase: BHS00_04300.

Adenine ribonucleotide biosynthesis, IMP => ADP,ATP (module M00049, complete in this genome)
1) IMP => N6-(1,2-Dicarboxyethyl)-AMP. GTP + IMP + L-Aspartate <=> GDP + Orthophosphate + N6-(1,2-Dicarboxyethyl)-AMP (R01135, EC 6.3.4.4). Catalysed by adenylosuccinate synthase: BHS00_00760.
2) N6-(1,2-Dicarboxyethyl)-AMP => AMP. N6-(1,2-Dicarboxyethyl)-AMP <=> Fumarate + AMP (R01083, EC 4.3.2.2). Catalysed by adenylosuccinate lyase: BHS00_03695.
3) AMP <=> ADP. ATP + AMP <=> 2 ADP (R00127, EC 2.7.4.3). Catalysed by adenylate kinase: BHS00_09315.
4) ADP <=> ATP. ATP + NDP <=> ADP + Nucleoside triphosphate (R00331, EC 2.7.4.6). Catalysed by nucleoside-diphosphate kinase: BHS00_04300.

Deoxyribonucleotide biosynthesis, ADP/GDP/CDP/UDP => dATP/dGTP/dCTP/dUTP (module M00053, complete in this genome)
1) ADP => dADP. dADP + Thioredoxin disulfide + H2O <=> Thioredoxin + ADP (R02017, EC 1.17.4.1). Catalysed by ribonucleoside-diphosphate reductase alpha chain: BHS00_04935; ribonucleoside-diphosphate reductase beta chain: BHS00_04930.
2) dADP <=> dATP. ATP + dADP <=> ADP + dATP (R01137, EC 2.7.4.6). Catalysed by nucleoside-diphosphate kinase: BHS00_04300.
3) New starting compound: GDP => dGDP. dGDP + Thioredoxin disulfide + H2O <=> GDP + Thioredoxin (R02019, EC 1.17.4.1). Catalysed by ribonucleoside-diphosphate reductase alpha chain: BHS00_04935; ribonucleoside-diphosphate reductase beta chain: BHS00_04930.
4) dGDP <=> dGTP. ATP + dGDP <=> ADP + dGTP (R01857, EC 2.7.4.6). Catalysed by nucleoside-diphosphate kinase: BHS00_04300.
5) New starting compound: CDP => dCDP. dCDP + Thioredoxin disulfide + H2O <=> Thioredoxin + CDP (R02024, EC 1.17.4.1). Catalysed by ribonucleoside-diphosphate reductase alpha chain: BHS00_04935; ribonucleoside-diphosphate reductase beta chain: BHS00_04930.
6) dCDP => dCTP. ATP + dCDP <=> ADP + dCTP (R02326, EC 2.7.4.6). Catalysed by nucleoside-diphosphate kinase: BHS00_04300.
7) New starting compound: UDP => dUDP. dUDP + Thioredoxin disulfide + H2O <=> Thioredoxin + UDP (R02018, EC 1.17.4.1). Catalysed by ribonucleoside-diphosphate reductase alpha chain: BHS00_04935; ribonucleoside-diphosphate reductase beta chain: BHS00_04930.
8) dUDP => dUTP. ATP + dUDP <=> ADP + dUTP (R02331, EC 2.7.4.6). Catalysed by nucleoside-diphosphate kinase: BHS00_04300.

Further reactions
Adenosine => Inosine. Adenosine + H2O <=> Inosine + Ammonia (R01560, EC 3.5.4.4). Catalysed by adenosine deaminase: BHS00_02610.
Inosine <=> Hypoxanthine. Inosine + Orthophosphate <=> Hypoxanthine + alpha-D-Ribose 1-phosphate (R01863, EC 2.4.2.1). Catalysed by purine-nucleoside phosphorylase: BHS00_04020.
Guanosine <=> Guanine. Guanosine + Orthophosphate <=> Guanine + alpha-D-Ribose 1-phosphate (R02147, EC 2.4.2.1). Catalysed by purine-nucleoside phosphorylase: BHS00_04020.
D-Ribose 5-phosphate => 5-Phospho-alpha-D-ribose 1-diphosphate. ATP + D-Ribose 5-phosphate <=> AMP + 5-Phospho-alpha-D-ribose 1-diphosphate (R01049, EC 2.7.6.1). Catalysed by ribose-phosphate pyrophosphokinase: BHS00_03255, BHS00_07525.
1-(5'-Phosphoribosyl)-5-amino-4-imidazolecarboxamide <=> 5-Amino-4-imidazolecarboxyamide. 1-(5'-Phosphoribosyl)-5-amino-4-imidazolecarboxamide + Diphosphate <=> 5-Amino-4-imidazolecarboxyamide + 5-Phospho-alpha-D-ribose 1-diphosphate (R04378, EC 2.4.2.7). Catalysed by adenine phosphoribosyltransferase: BHS00_02395.
Hypoxanthine => IMP. IMP + Diphosphate <=> Hypoxanthine + 5-Phospho-alpha-D-ribose 1-diphosphate (R01132, EC 2.4.2.8). Catalysed by hypoxanthine phosphoribosyltransferase: BHS00_00075.
Adenine <=> Deoxyadenosine. Deoxyadenosine + Orthophosphate <=> Adenine + 2-Deoxy-D-ribose 1-phosphate (R02557, EC 2.4.2.1). Catalysed by purine-nucleoside phosphorylase: BHS00_04020.
dAMP <=> dADP. ATP + dAMP <=> ADP + dADP (R01547, EC 2.7.4.3). Catalysed by adenylate kinase: BHS00_09315.
Deoxyadenosine => Deoxyinosine. Deoxyadenosine + H2O <=> Deoxyinosine + Ammonia (R02556, EC 3.5.4.4). Catalysed by adenosine deaminase: BHS00_02610.
Deoxyinosine <=> Hypoxanthine. Deoxyinosine + Orthophosphate <=> Hypoxanthine + 2-Deoxy-D-ribose 1-phosphate (R02748, EC 2.4.2.1). Catalysed by purine-nucleoside phosphorylase: BHS00_04020.
AMP <=> Adenine. AMP + Diphosphate <=> Adenine + 5-Phospho-alpha-D-ribose 1-diphosphate (R00190, EC 2.4.2.7). Catalysed by adenine phosphoribosyltransferase: BHS00_02395.
Adenosine <=> Adenine. Adenosine + Orthophosphate <=> Adenine + alpha-D-Ribose 1-phosphate (R01561, EC 2.4.2.1). Catalysed by purine-nucleoside phosphorylase: BHS00_04020.
Xanthine => Xanthosine 5'-phosphate. Xanthosine 5'-phosphate + Diphosphate <=> Xanthine + 5-Phospho-alpha-D-ribose 1-diphosphate (R02142, EC 2.4.2.22, 2.4.2.8). Catalysed by hypoxanthine phosphoribosyltransferase: BHS00_00075; xanthine phosphoribosyltransferase: BHS00_02770.
Xanthosine <=> Xanthine. Xanthosine + Orthophosphate <=> Xanthine + alpha-D-Ribose 1-phosphate (R02297, EC 2.4.2.1). Catalysed by purine-nucleoside phosphorylase: BHS00_04020.
Carbamoyl phosphate => HCO3- + Ammonia. ATP + Ammonia + HCO3- <=> ADP + Carbamoyl phosphate + H2O (R00150, EC 2.7.2.2). Catalysed by carbamate kinase: BHS00_00865.
P1,P4-Bis(5'-adenosyl)tetraphosphate => ADP. P1,P4-Bis(5'-adenosyl)tetraphosphate + H2O <=> 2 ADP (R00125, EC 3.6.1.41). Catalysed by bis(5'-nucleosyl)-tetraphosphatase (symmetrical): BHS00_09955.
ATP => dATP. ATP + Formate <=> dATP + CO2 + H2O (R11634, EC 1.1.98.6). Catalysed by ribonucleoside-triphosphate reductase (formate): BHS00_09810.
GMP => IMP. IMP + Ammonia + NADP+ <=> GMP + NADPH + H+ (R01134, EC 1.7.1.7). Catalysed by GMP reductase: BHS00_05740.
Guanine => GMP. GMP + Diphosphate <=> Guanine + 5-Phospho-alpha-D-ribose 1-diphosphate (R01229, EC 2.4.2.22, 2.4.2.8). Catalysed by hypoxanthine phosphoribosyltransferase: BHS00_00075; xanthine phosphoribosyltransferase: BHS00_02770.
dGTP => dGMP. dGTP + H2O <=> dGMP + Diphosphate (R01855, EC 3.6.1.-). Catalysed by XTP/dITP diphosphohydrolase: BHS00_05150.
dGMP <=> dGDP. ATP + dGMP <=> ADP + dGDP (R02090, EC 2.7.4.8). Catalysed by guanylate kinase: BHS00_02250.
N6-Succino-2-amino-2'-deoxyadenylate => dZMP. N6-Succino-2-amino-2'-deoxyadenylate <=> dZMP + Fumarate (R12851, EC 4.3.2.2). Catalysed by adenylosuccinate lyase: BHS00_03695.
dZMP => dZDP. dZMP + ATP <=> dZDP + ADP (R12852, EC 2.7.4.8). Catalysed by guanylate kinase: BHS00_02250.
dZDP => dZTP. dZDP + ATP <=> dZTP + ADP (R12853, EC 2.7.4.6). Catalysed by nucleoside-diphosphate kinase: BHS00_04300.
Deoxyguanosine <=> Guanine. Deoxyguanosine + Orthophosphate <=> Guanine + 2-Deoxy-D-ribose 1-phosphate (R01969, EC 2.4.2.1). Catalysed by purine-nucleoside phosphorylase: BHS00_04020.
GTP => Guanosine 3'-diphosphate 5'-triphosphate. ATP + GTP <=> AMP + Guanosine 3'-diphosphate 5'-triphosphate (R00429, EC 2.7.6.5). Catalysed by GTP diphosphokinase / guanosine-3',5'-bis(diphosphate) 3'-diphosphatase: BHS00_10065; GTP pyrophosphokinase: BHS00_07940.
Guanosine 3',5'-bis(diphosphate) <=> GDP. Guanosine 3',5'-bis(diphosphate) + H2O <=> GDP + Diphosphate (R00336, EC 3.1.7.2). Catalysed by GTP diphosphokinase / guanosine-3',5'-bis(diphosphate) 3'-diphosphatase: BHS00_10065.
GTP => dGTP. GTP + Formate <=> dGTP + CO2 + H2O (R11633, EC 1.1.98.6). Catalysed by ribonucleoside-triphosphate reductase (formate): BHS00_09810.
IDP <=> ITP. ATP + IDP <=> ADP + ITP (R00722, EC 2.7.4.6). Catalysed by nucleoside-diphosphate kinase: BHS00_04300.
ITP => IMP. ITP + H2O <=> IMP + Diphosphate (R00720, EC 3.6.1.66). Catalysed by XTP/dITP diphosphohydrolase: BHS00_05150.
ADP-ribose => D-Ribose 5-phosphate. ADP-ribose + H2O <=> AMP + D-Ribose 5-phosphate (R01054, EC 3.6.1.13, 3.6.1.-). Catalysed by ADP-ribose diphosphatase: BHS00_01155.
alpha-D-Ribose 1-phosphate <=> D-Ribose 5-phosphate (R01057, EC 5.4.2.2, 5.4.2.7). Catalysed by phosphoglucomutase: BHS00_07655; phosphopentomutase: BHS00_04015.
XTP => Xanthosine 5'-phosphate. XTP + H2O <=> Xanthosine 5'-phosphate + Diphosphate (R02720, EC 3.6.1.66). Catalysed by XTP/dITP diphosphohydrolase: BHS00_05150.
dIDP <=> dITP. ATP + dIDP <=> ADP + dITP (R03530, EC 2.7.4.6). Catalysed by nucleoside-diphosphate kinase: BHS00_04300.
dITP => 2'-Deoxyinosine 5'-phosphate. dITP + H2O <=> 2'-Deoxyinosine 5'-phosphate + Diphosphate (R03531, EC 3.6.1.66). Catalysed by XTP/dITP diphosphohydrolase: BHS00_05150.
2',3'-Cyclic AMP => 3'-AMP. 2',3'-Cyclic AMP + H2O <=> 3'-AMP (R03537, EC 3.1.4.16). Catalysed by 2',3'-cyclic-nucleotide 2'-phosphodiesterase / 3'-nucleotidase: BHS00_08195.
3'-AMP => Adenosine. 3'-AMP + H2O <=> Adenosine + Orthophosphate (R01562, EC 3.1.3.6). Catalysed by 2',3'-cyclic-nucleotide 2'-phosphodiesterase / 3'-nucleotidase: BHS00_08195.
2',3'-Cyclic GMP => Guanosine 3'-phosphate. 2',3'-Cyclic GMP + H2O <=> Guanosine 3'-phosphate (R05135, EC 3.1.4.16). Catalysed by 2',3'-cyclic-nucleotide 2'-phosphodiesterase / 3'-nucleotidase: BHS00_08195.
Guanosine 3'-phosphate => Guanosine. Guanosine 3'-phosphate + H2O <=> Guanosine + Orthophosphate (R02148, EC 3.1.3.6). Catalysed by 2',3'-cyclic-nucleotide 2'-phosphodiesterase / 3'-nucleotidase: BHS00_08195.

Modules complete in this genome
De novo purine biosynthesis, PRPP + glutamine => IMP (M00048)
Adenine ribonucleotide biosynthesis, IMP => ADP,ATP (M00049)
Guanine ribonucleotide biosynthesis, IMP => GDP,GTP (M00050)
Deoxyribonucleotide biosynthesis, ADP/GDP/CDP/UDP => dATP/dGTP/dCTP/dUTP (M00053)
PRPP biosynthesis, ribose-5P => PRPP (M00005)
